Transport, extracellular in Bacteroides paurosaccharolyticus JCM 15092
Subsystem of EMBL GEMs Bacteroides paurosaccharolyticus JCM 15092, a genome-scale metabolic model of Bacteroides paurosaccharolyticus JCM 15092. It holds 40 reactions and 14 genes.
The model file names no subsystems; reactions are grouped by the subsystem or pathway that their identifiers have in BiGG, VMH, KEGG or MetaCyc, so a group may be only a fragment of its pathway.

1. Acetaldehyde reversible transport
   Acetaldehyde [extracellular space] <-> Acetaldehyde [cytosol]
   Genes: none (spontaneous)

2. Adenine transport in via proton symport
   Adenine [extracellular space] + H+ [extracellular space] -> Adenine [cytosol] + H+ [cytosol]
   Genes: WP_024993682.1

3. L-asparate transport via proton symport (3 H)
   L-Aspartate [extracellular space] + 3 H+ [extracellular space] -> L-Aspartate [cytosol] + 3 H+ [cytosol]
   Genes: WP_024993433.1

4. Butyrate transport via proton symport, reversible
   Butyrate (n-C4:0) [extracellular space] + H+ [extracellular space] <-> Butyrate (n-C4:0) [cytosol] + H+ [cytosol]

5. Benzoate transport (diffusion)
   Benzoate [extracellular space] <-> Benzoate [cytosol]
   Genes: none (spontaneous)

6. CO2 transporter via diffusion
   CO2 [extracellular space] <-> CO2 [cytosol]
   Genes: none (spontaneous)

7. Deoxyadenosine transport in via proton symport
   Deoxyadenosine [extracellular space] + H+ [extracellular space] -> Deoxyadenosine [cytosol] + H+ [cytosol]
   Genes: WP_024994512.1

8. Deoxycytidine transport in via proton symport
   Deoxycytidine [extracellular space] + H+ [extracellular space] -> Deoxycytidine [cytosol] + H+ [cytosol]
   Genes: WP_024994512.1

9. Deoxyguanosine transport in via proton symport
   Deoxyguanosine [extracellular space] + H+ [extracellular space] -> Deoxyguanosine [cytosol] + H+ [cytosol]
   Genes: WP_024994512.1

10. Deoxyinosine transport in via proton symport
   Deoxyinosine [extracellular space] + H+ [extracellular space] -> Deoxyinosine [cytosol] + H+ [cytosol]
   Genes: WP_024994512.1

11. Deoxyuridine transport in via proton symport
   Deoxyuridine [extracellular space] + H+ [extracellular space] -> Deoxyuridine [cytosol] + H+ [cytosol]
   Genes: WP_024994512.1

12. Ethanolamine transport via diffusion  extracellular
   Ethanolamine [extracellular space] <-> Ethanolamine [cytosol]

13. L-fucose transport via proton symport
   L-Fucose [extracellular space] + H+ [extracellular space] <-> L-Fucose [cytosol] + H+ [cytosol]
   Genes: WP_024993740.1

14. Fumarate transport via proton symport (3 H)
   Fumarate [extracellular space] + 3 H+ [extracellular space] -> Fumarate [cytosol] + 3 H+ [cytosol]
   Genes: WP_024993433.1

15. D-glucose transport in via proton symport
   D-Glucose [extracellular space] + H+ [extracellular space] -> D-Glucose [cytosol] + H+ [cytosol]
   Genes: WP_024994563.1

16. Glycolate transport via proton symport, reversible
   Glycolate [extracellular space] + H+ [extracellular space] <-> Glycolate [cytosol] + H+ [cytosol]

17. Guanosine transport in via proton symport
   Guanosine [extracellular space] + H+ [extracellular space] -> Guanosine [cytosol] + H+ [cytosol]
   Genes: WP_024994512.1

18. Guanine reversible transport via proton symport
   Guanine [extracellular space] + H+ [extracellular space] -> Guanine [cytosol] + H+ [cytosol]
   Genes: WP_024993668.1 or WP_024993682.1

19. H2O transport via diffusion
   H2O [extracellular space] <-> H2O [cytosol]
   Genes: none (spontaneous)

20. H2St
   Hydrogen sulfide [extracellular space] <-> Hydrogen sulfide [cytosol]
   Genes: none (spontaneous)

21. Hypoxanthine reversible transport via proton symport
   H+ [extracellular space] + Hypoxanthine [extracellular space] -> H+ [cytosol] + Hypoxanthine [cytosol]
   Genes: WP_024993668.1

22. Potassium reversible transport  via proton symport
   H+ [extracellular space] + Potassium [extracellular space] -> H+ [cytosol] + Potassium [cytosol]
   Genes: WP_024993856.1 or WP_024995121.1

23. Lactose transport via proton symport
   H+ [extracellular space] + Lactose [extracellular space] <-> H+ [cytosol] + Lactose [cytosol]

24. Malate transport via proton symport (3 H)
   3 H+ [extracellular space] + L-Malate [extracellular space] -> 3 H+ [cytosol] + L-Malate [cytosol]
   Genes: WP_024993433.1

25. Melibiose transport in via symport
   H+ [extracellular space] + Melibiose [extracellular space] -> H+ [cytosol] + Melibiose [cytosol]

26. Sodium proton antiporter  HNA is 11
   Sodium [cytosol] + H+ [extracellular space] -> H+ [cytosol] + Sodium [extracellular space]
   Genes: WP_024994788.1

27. Ammonia reversible transport
   Ammonium [extracellular space] <-> Ammonium [cytosol]
   Genes: none (spontaneous)

28. NMN permease
   NMN [extracellular space] -> NMN [cytosol]
   Genes: WP_024993729.1

29. NO transport (diffusion)
   Nitric oxide [extracellular space] <-> Nitric oxide [cytosol]

30. O2 transport  diffusion
   O2 [extracellular space] <-> O2 [cytosol]
   Genes: none (spontaneous)

31. Phosphate reversible transport via symport
   H+ [extracellular space] + Phosphate [extracellular space] <-> H+ [cytosol] + Phosphate [cytosol]
   Genes: WP_024993371.1

32. L-serine via sodium symport
   Sodium [extracellular space] + L-Serine [extracellular space] -> Sodium [cytosol] + L-Serine [cytosol]
   Genes: WP_024993434.1

33. SO4t4 2
   2 Sodium [extracellular space] + Sulfate [extracellular space] -> 2 Sodium [cytosol] + Sulfate [cytosol]
   Genes: WP_024994608.1

34. Spermidine transport out via proton antiport
   Spermidine [cytosol] + H+ [extracellular space] -> H+ [cytosol] + Spermidine [extracellular space]

35. Succintate transport via proton symport (3 H)
   3 H+ [extracellular space] + Succinate [extracellular space] -> 3 H+ [cytosol] + Succinate [cytosol]
   Genes: WP_024993433.1

36. Thiamine transport in via proton symport
   H+ [extracellular space] + Thiamin [extracellular space] -> H+ [cytosol] + Thiamin [cytosol]

37. L-threonine  via sodium symport
   Sodium [extracellular space] + L-Threonine [extracellular space] -> Sodium [cytosol] + L-Threonine [cytosol]
   Genes: WP_024993434.1

38. Uracil transport via facilated diffusion
   Uracil [extracellular space] <-> Uracil [cytosol]
   Genes: WP_024993666.1

39. Uridine transport in via proton symport
   H+ [extracellular space] + Uridine [extracellular space] -> H+ [cytosol] + Uridine [cytosol]
   Genes: WP_024994512.1

40. Xanthosine transport in via proton symport
   H+ [extracellular space] + Xanthosine [extracellular space] <-> H+ [cytosol] + Xanthosine [cytosol]
   Genes: WP_024994512.1